Purine nucleoside salvage in Aleadryas rufinucha

Class: Purine metabolism. Proteins placed by automatic annotation (unreviewed entries).

Member: purine-nucleoside phosphorylase (EC 2.4.2.1). Genes: Pnp (ALERUF_R14058, A0A7K8I3P7)
  guanosine + phosphate = alpha-D-ribose 1-phosphate + guanine [RHEA:13233]
  inosine + phosphate = alpha-D-ribose 1-phosphate + hypoxanthine [RHEA:27646]
  2'-deoxyguanosine + phosphate = 2-deoxy-alpha-D-ribose 1-phosphate + guanine [RHEA:27738]
  2'-deoxyinosine + phosphate = 2-deoxy-alpha-D-ribose 1-phosphate + hypoxanthine [RHEA:27750]
